Inositol phosphate metabolism - Polynucleobacter paneuropaeus
KEGG pathway poh00562
Organism: Polynucleobacter paneuropaeus (Prokaryotes > Bacteria > Betaproteobacteria > Polynucleobacter)
Projected from a reference pathway through KEGG orthologs, so not all of it need apply to this organism.
Class: Metabolism > Carbohydrate metabolism

## Reactions
  1D-myo-Inositol 3-phosphate => myo-Inositol. 1D-myo-Inositol 3-phosphate + H2O <=> myo-Inositol + Orthophosphate (R01187, EC 3.1.3.25). Catalysed by myo-inositol-1(or 4)-monophosphatase: DPM16_04515.
  Inositol 1-phosphate => myo-Inositol. Inositol 1-phosphate + H2O <=> myo-Inositol + Orthophosphate (R01185, EC 3.1.3.25). Catalysed by myo-inositol-1(or 4)-monophosphatase: DPM16_04515.
  3-Oxopropanoate => Acetyl-CoA. 3-Oxopropanoate + CoA + NAD+ <=> Acetyl-CoA + CO2 + NADH + H+ (R00705, EC 1.2.1.18, 1.2.1.27). Catalysed by malonate-semialdehyde dehydrogenase (acetylating) / methylmalonate-semialdehyde dehydrogenase: mmsA (DPM16_05005).
  3-Oxopropanoate => Acetyl-CoA. 3-Oxopropanoate + CoA + NADP+ <=> Acetyl-CoA + CO2 + NADPH + H+ (R00706, EC 1.2.1.18). Catalysed by malonate-semialdehyde dehydrogenase (acetylating) / methylmalonate-semialdehyde dehydrogenase: mmsA.
  Glycerone phosphate => D-Glyceraldehyde 3-phosphate. D-Glyceraldehyde 3-phosphate <=> Glycerone phosphate (R01015, EC 5.3.1.1). Catalysed by triosephosphate isomerase (TIM): DPM16_05100.
  myo-Inositol 4-phosphate => myo-Inositol. myo-Inositol 4-phosphate + H2O <=> myo-Inositol + Orthophosphate (R01186, EC 3.1.3.25). Catalysed by myo-inositol-1(or 4)-monophosphatase: DPM16_04515.
